Cell wall organisation > cutin and suberin > cuticular lipid formation > epoxidation > epoxide hydrolase (EH)
Chenopodium quinoa, MapMan bin assignment (MapMan store resource 546)

Identifier: 21.9.1.8.2
Parent bin: Cell wall organisation > cutin and suberin > cuticular lipid formation > epoxidation

Genes assigned to this bin (8):
- aur62000738-ra
- aur62005226-ra
- aur62007624-ra
- aur62008686-ra
- aur62018075-ra
- aur62018078-ra
- aur62024360-ra
- aur62025558-ra
